A KEGG organism pathway
Organism: Janthinobacterium sp. HH102 (Prokaryotes > Bacteria > Betaproteobacteria > Janthinobacterium)
Derived from the reference map by orthology, which does not show that the pathway is active here.

## Interactions and regulation (reference wiring, genes placed by orthology)
  ptsI activates JAB4_009770 [ptsH] by phosphorylation.
  JAB4_009770 [ptsH] activates JAB4_009760 [manXa] by phosphorylation.
  JAB4_009760 [manXa] is linked to D-Mannose 6-phosphate (relation type not given).
  D-Mannose is linked to JAB4_009760 [manXa] (relation type not given).
  Nitrogen is linked to JAB4_007710 [ptsN] (relation type not given).

## Genes
  ptsI (JAB4_009780): Phosphoenolpyruvate-protein phosphotransferase [K08483; EC 2.7.3.9]
  JAB4_009770: PTS HPr component phosphorylation site [K02784]
  JAB4_009760: PTS system fructose IIA component [K02793; EC 2.7.1.191]
  JAB4_007710: Phosphoenolpyruvate-dependent sugar phosphotransferase system, EIIA 2 [K02806; EC 2.7.1.-]

The pathway described above: Phosphotransferase system (PTS) - Janthinobacterium sp. HH102
KEGG pathway jah02060
Class: Environmental Information Processing > Membrane transport

The phosphoenolpyruvate (PEP)-dependent phosphotransferase system (PTS) is a major mechanism used by bacteria for uptake of carbohydrates, particularly hexoses, hexitols, and disaccharides, where the source of energy is from PEP. The PTS consists of two general components, enzyme I (EI) and histidine phosphocarrier protein (HPr), and of membrane-bound sugar specific permeases (enzymes II). Each enzyme II (EII) complex consists of one or two hydrophobic integral membrane domains (domains C and D) and two hydrophilic domains (domains A and B). EII complexes may exist as distinct proteins or as a single multidomain protein. The PTS catalyzes the uptake of carbohydrates and their conversion into their respective phosphoesters during transport. There are four successive phosphoryl transfers in the PTS. Initial autophosphorylation of EI, using PEP as a substrate, is followed by transfer of the phosphoryl group from EI to HPr. EIIA catalyzes the self-phosphoryl transfer from HPr after which the phosphoryl group is transferred to histidine or cysteine residues of EIIB. The sugar is transported through the membrane-bound EIIC and is phosphorylated by the appropriate sugar-specific EIIB.
